Organism: Canis familiaris

Inferred computationally, by protein orthology, from the curated human pathway; names of forms and residue numbers follow that pathway's proteins.

Steps, following the curated links (steps without a link are placed after those that make their inputs):

Step 1: RXRA binds ligands
RXRA natural ligands + PPARG ligands:PPARG:RXRA:Corepressors:adipogenesis genes:Nucleosomes → PPARG ligands:PPARG:RXRA ligands:RXRA:Corepressors:adipogenesis genes:Nucleosomes
Location: nucleoplasm
Where:
  RXRA natural ligands = any of 9cRA, DHA, Phytanate
  9cRA = 9-cis-retinoic acid
  DHA = (4Z,7Z,10Z,13Z,16Z,19Z)-docosahexaenoate
  PPARG ligands:PPARG:RXRA:Corepressors:adipogenesis genes:Nucleosomes = any of Ligand-bound PPARG:RXRA:NCoR/SMRT:ACSL1 gene:nucleosomes, Ligand-bound p-Y78,Y102-PPARG2:RXRA:NCoR/SMRT:ACSS3 gene:nucleosomes, Ligand-bound PPARG:RXRA:NCoR/SMRT:ADIPOQ gene:nucleosomes, Ligand-bound PPARG:RXRA:NCoR/SMRT:AGPAT2 gene:nucleosomes, Ligand-bound PPARG:RXRA:NCoR/SMRT:ANGPTL4 gene:nucleosomes, Ligand-bound PPARG:RXRA:NCoR/SMRT:CD36 gene:nucleosomes, Ligand-bound PPARG:RXRA:NCoR/SMRT:CEBPA gene:nucleosomes, Ligand-bound PPARG:RXRA:NCoR/SMRT:CIDEC gene:nucleosomes, Ligand-bound PPARG:RXRA:NCoR/SMRT:DGAT2 gene:nucleosomes, Ligand-bound p-Y78,Y102-PPARG2:RXRA:NCoR/SMRT:ELOVL5 gene:nucleosomes, Ligand-bound PPARG:RXRA:NCoR/SMRT:FABP4 gene:nucleosomes, Ligand-bound p-Y78,Y102-PPARG2:RXRA:NCoR/SMRT:GPAM gene:nucleosomes, Ligand-bound PPARG:RXRA:NCoR/SMRT:LIPE gene:nucleosomes, Ligand-bound PPARG:RXRA:NCoR/SMRT:LPIN1 gene:nucleosomes, Ligand-bound PPARG:RXRA:NCoR/SMRT:LPL gene:nucleosomes, Ligand-bound PPARG:RXRA:NCoR/SMRT:MGLL gene:nucleosomes, Ligand-bound PPARG:RXRA:NCoR/SMRT:PDK4 gene:nucleosomes, Ligand-bound PPARG:RXRA:NCoR/SMRT:PEX11A gene:nucleosomes, Ligand-bound PPARG:RXRA:NCoR/SMRT:PLIN1 gene:nucleosomes, Ligand-bound PPARG:RXRA:NCoR/SMRT:PLIN2 gene:nucleosomes, Ligand-bound PPARG:RXRA:NCoR/SMRT:PLIN4 gene:nucleosomes, Ligand-bound PPARG:RXRA:NCoR/SMRT:PNPLA2 gene:nucleosomes, Ligand-bound PPARG:RXRA:NCoR/SMRT:PPARG gene:nucleosomes, Ligand-bound PPARG:RXRA:NCoR/SMRT:SCD gene:nucleosomes, Ligand-bound p-Y78,Y102-PPARG2:RXRA:NCoR/SMRT:SCD5 gene:nucleosomes, Ligand-bound p-Y78,Y102-PPARG2:RXRA:NCoR/SMRT:THRSP gene:nucleosomes
  Ligand-bound PPARG:RXRA:NCoR/SMRT:ACSL1 gene:nucleosomes = complex of NCoR/SMRT complex, ACSL1 gene:Nucleosome, PPARG natural ligands, PPARG:RXRA
  NCoR/SMRT complex = any of NCOR1 complex, NCOR2 complex
  NCOR1 complex = complex of 2 HDAC3, 2 NCOR1:GPS2, TBL1 tetramer, TBL1R tetramer
  NCOR1:GPS2 = complex of GPS2, NCOR1
  TBL1 tetramer, TBL1R tetramer = any of TBL1X tetramer, TBL1XR1 tetramer
  TBL1X tetramer = complex of 2 TBL1X dimer
  TBL1X dimer = complex of 2 TBL1X
  TBL1XR1 tetramer = complex of 2 TBL1XR1 dimer
  TBL1XR1 dimer = complex of 2 TBL1XR1
  NCOR2 complex = complex of 2 NCOR2:GPS2, 2 HDAC3, TBL1 tetramer, TBL1R tetramer
  NCOR2:GPS2 = complex of NCOR2, GPS2
  ACSL1 gene:Nucleosome = complex of Ghost homologue of ACSL1 gene, Nucleosome
  Nucleosome = complex of 2 Histone H3, 2 LOC119867697, 2 Histone H2A, 2 Histone H2B
  Histone H3 = any of LOC119877881, H3C4(1-136), LOC612779
  Histone H2A = any of A0A8I3Q3X7, A0A8I3NZV6, H2AC4, HIST1H2AD homologue H2AC16, H2AC6, HIST2H2AC homologue A0A8I3NGV0, H2AJ, H2AZ2, H2AX
  Histone H2B = any of Homologues of HIST3H2BB, Homologues of HIST1H2BA, LOC119877882, A0A8I3NWA6, HIST1H2BH homologue H2BC15, HIST1H2BO, HIST2H2BE homologue H2BC21, H2BC3
  Homologues of HIST3H2BB = any of HIST3H2BB homologue H2BC26, HIST3H2BB
  Homologues of HIST1H2BA = any of H2BC2
  PPARG natural ligands = any of 15d-PGJ2, 13S-HODE, 9S-HODE
  15d-PGJ2 = 15-deoxy-Delta(12,14)-prostaglandin J2(1-)
  PPARG:RXRA = any of PPARG1:RXRA Heterodimer, PPARG:RXRA Heterodimer, p-Y78,Y102-PPARG2:RXRA Heterodimer
  PPARG1:RXRA Heterodimer = complex of RXRA, PPARG(1-477)
  PPARG:RXRA Heterodimer = complex of RXRA, PPARG(1-505)
  p-Y78,Y102-PPARG2:RXRA Heterodimer = complex of RXRA, phospho-PPARG
  phospho-PPARG: with O4'-phospho-L-tyrosine at 78, O4'-phospho-L-tyrosine at 102
  Ligand-bound p-Y78,Y102-PPARG2:RXRA:NCoR/SMRT:ACSS3 gene:nucleosomes = complex of p-Y78,Y102-PPARG2:RXRA:ACSS3 gene:nucleosomes, NCoR/SMRT complex, PPARG natural ligands
  p-Y78,Y102-PPARG2:RXRA:ACSS3 gene:nucleosomes = complex of p-Y78,Y102-PPARG2:RXRA Heterodimer, ACSS3 gene:nucleosome
  ACSS3 gene:nucleosome = complex of Ghost homologue of ACSS3 gene, Nucleosome
  Ligand-bound PPARG:RXRA:NCoR/SMRT:ADIPOQ gene:nucleosomes = complex of NCoR/SMRT complex, ADIPOQ gene:Nucleosome, PPARG natural ligands, PPARG:RXRA
  ADIPOQ gene:Nucleosome = complex of Ghost homologue of ADIPOQ gene, Nucleosome
  Ligand-bound PPARG:RXRA:NCoR/SMRT:AGPAT2 gene:nucleosomes = complex of NCoR/SMRT complex, PPARG natural ligands, PPARG:RXRA, AGPAT2 gene:nucleosome
  AGPAT2 gene:nucleosome = complex of Ghost homologue of AGPAT2 gene, Nucleosome
  Ligand-bound PPARG:RXRA:NCoR/SMRT:ANGPTL4 gene:nucleosomes = complex of NCoR/SMRT complex, PPARG natural ligands, PPARG:RXRA, ANGPTL4 gene:Nucleosome
  ANGPTL4 gene:Nucleosome = complex of Ghost homologue of ANGPTL4 gene, Nucleosome
  Ligand-bound PPARG:RXRA:NCoR/SMRT:CD36 gene:nucleosomes = complex of NCoR/SMRT complex, PPARG natural ligands, PPARG:RXRA, CD36 gene:Nucleosomes
  CD36 gene:Nucleosomes = complex of Ghost homologue of CD36 gene, Nucleosome
  Ligand-bound PPARG:RXRA:NCoR/SMRT:CEBPA gene:nucleosomes = complex of CEBPA gene:Nucleosome, NCoR/SMRT complex, PPARG natural ligands, PPARG:RXRA
  CEBPA gene:Nucleosome = complex of Ghost homologue of CEBPA gene, Nucleosome
  Ligand-bound PPARG:RXRA:NCoR/SMRT:CIDEC gene:nucleosomes = complex of NCoR/SMRT complex, CIDEC gene:nucleosome, PPARG natural ligands, PPARG:RXRA
  CIDEC gene:nucleosome = complex of Ghost homologue of CIDEC gene, Nucleosome
  Ligand-bound PPARG:RXRA:NCoR/SMRT:DGAT2 gene:nucleosomes = complex of NCoR/SMRT complex, DGAT2 gene:Nucleosome, PPARG natural ligands, PPARG:RXRA
  DGAT2 gene:Nucleosome = complex of Ghost homologue of DGAT2 gene, Nucleosome
  Ligand-bound p-Y78,Y102-PPARG2:RXRA:NCoR/SMRT:ELOVL5 gene:nucleosomes = complex of p-Y78,Y102-PPARG2:RXRA:ELOVL5 gene:nucleosomes, NCoR/SMRT complex, PPARG natural ligands
  p-Y78,Y102-PPARG2:RXRA:ELOVL5 gene:nucleosomes = complex of p-Y78,Y102-PPARG2:RXRA Heterodimer, ELOVL5 gene:nucleosome
  ELOVL5 gene:nucleosome = complex of Ghost homologue of ELOVL5 gene, Nucleosome
  Ligand-bound PPARG:RXRA:NCoR/SMRT:FABP4 gene:nucleosomes = complex of FABP4 gene:Nucleosomes, NCoR/SMRT complex, PPARG natural ligands, PPARG:RXRA
  FABP4 gene:Nucleosomes = complex of Ghost homologue of FABP4 gene, Nucleosome
  Ligand-bound p-Y78,Y102-PPARG2:RXRA:NCoR/SMRT:GPAM gene:nucleosomes = complex of NCoR/SMRT complex, p-Y78,Y102-PPARG2:RXRA:GPAM gene:nucleosomes, PPARG natural ligands
  p-Y78,Y102-PPARG2:RXRA:GPAM gene:nucleosomes = complex of p-Y78,Y102-PPARG2:RXRA Heterodimer, GPAM gene:nucleosome
  GPAM gene:nucleosome = complex of Ghost homologue of GPAM gene, Nucleosome
  Ligand-bound PPARG:RXRA:NCoR/SMRT:LIPE gene:nucleosomes = complex of NCoR/SMRT complex, LIPE gene:Nucleosome, PPARG natural ligands, PPARG:RXRA
  LIPE gene:Nucleosome = complex of Ghost homologue of LIPE gene, Nucleosome
  Ligand-bound PPARG:RXRA:NCoR/SMRT:LPIN1 gene:nucleosomes = complex of NCoR/SMRT complex, LPIN1 gene:Nucleosome, PPARG natural ligands, PPARG:RXRA
  LPIN1 gene:Nucleosome = complex of Nucleosome, Ghost homologue of LPIN1 gene
  Ligand-bound PPARG:RXRA:NCoR/SMRT:LPL gene:nucleosomes = complex of NCoR/SMRT complex, LPL gene:Nucleosome, PPARG natural ligands, PPARG:RXRA
  LPL gene:Nucleosome = complex of Ghost homologue of LPL gene, Nucleosome
  Ligand-bound PPARG:RXRA:NCoR/SMRT:MGLL gene:nucleosomes = complex of NCoR/SMRT complex, MGLL gene:Nucleosome, PPARG natural ligands, PPARG:RXRA
  MGLL gene:Nucleosome = complex of Ghost homologue of MGLL gene, Nucleosome
  Ligand-bound PPARG:RXRA:NCoR/SMRT:PDK4 gene:nucleosomes = complex of NCoR/SMRT complex, PDK4 gene:Nucleosome, PPARG natural ligands, PPARG:RXRA
  PDK4 gene:Nucleosome = complex of Ghost homologue of PDK4 gene, Nucleosome
  Ligand-bound PPARG:RXRA:NCoR/SMRT:PEX11A gene:nucleosomes = complex of NCoR/SMRT complex, PEX11A gene:Nucleosome, PPARG natural ligands, PPARG:RXRA
  PEX11A gene:Nucleosome = complex of Ghost homologue of PEX11A gene, Nucleosome
  Ligand-bound PPARG:RXRA:NCoR/SMRT:PLIN1 gene:nucleosomes = complex of NCoR/SMRT complex, PLIN1 gene:Nucleosome, PPARG natural ligands, PPARG:RXRA
  PLIN1 gene:Nucleosome = complex of Ghost homologue of PLIN1 gene, Nucleosome
  Ligand-bound PPARG:RXRA:NCoR/SMRT:PLIN2 gene:nucleosomes = complex of PLIN2 gene:nucleosome, NCoR/SMRT complex, PPARG natural ligands, PPARG:RXRA
  PLIN2 gene:nucleosome = complex of Ghost homologue of PLIN2 gene, Nucleosome
  Ligand-bound PPARG:RXRA:NCoR/SMRT:PLIN4 gene:nucleosomes = complex of PLIN4 gene:Nucleosome, NCoR/SMRT complex, PPARG natural ligands, PPARG:RXRA
  PLIN4 gene:Nucleosome = complex of Ghost homologue of PLIN4 gene, Nucleosome
  Ligand-bound PPARG:RXRA:NCoR/SMRT:PNPLA2 gene:nucleosomes = complex of NCoR/SMRT complex, PPARG natural ligands, PPARG:RXRA, PNPLA2 gene:Nucleosome
  PNPLA2 gene:Nucleosome = complex of Ghost homologue of PNPLA2 gene, Nucleosome
  Ligand-bound PPARG:RXRA:NCoR/SMRT:PPARG gene:nucleosomes = complex of NCoR/SMRT complex, PPARG gene:Nucleosomes, PPARG natural ligands, PPARG:RXRA
  PPARG gene:Nucleosomes = complex of Ghost homologue of PPARG gene, Nucleosome
  Ligand-bound PPARG:RXRA:NCoR/SMRT:SCD gene:nucleosomes = complex of NCoR/SMRT complex, SCD gene:Nucleosome, PPARG natural ligands, PPARG:RXRA
  SCD gene:Nucleosome = complex of Ghost homologue of SCD gene, Nucleosome
  Ligand-bound p-Y78,Y102-PPARG2:RXRA:NCoR/SMRT:SCD5 gene:nucleosomes = complex of NCoR/SMRT complex, p-Y78,Y102-PPARG2:RXRA:SCD5 gene:nucleosomes, PPARG natural ligands
  p-Y78,Y102-PPARG2:RXRA:SCD5 gene:nucleosomes = complex of p-Y78,Y102-PPARG2:RXRA Heterodimer, SCD5 gene:nucleosome
  SCD5 gene:nucleosome = complex of Ghost homologue of SCD5 gene, Nucleosome
  Ligand-bound p-Y78,Y102-PPARG2:RXRA:NCoR/SMRT:THRSP gene:nucleosomes = complex of NCoR/SMRT complex, p-Y78,Y102-PPARG2:RXRA:THRSP gene:nucleosomes, PPARG natural ligands
  p-Y78,Y102-PPARG2:RXRA:THRSP gene:nucleosomes = complex of p-Y78,Y102-PPARG2:RXRA Heterodimer, THRSP gene:nucleosome
  THRSP gene:nucleosome = complex of Ghost homologue of THRSP gene, Nucleosome
  PPARG ligands:PPARG:RXRA ligands:RXRA:Corepressors:adipogenesis genes:Nucleosomes = any of Ligand-bound PPARG:Ligand-bound RXRA:NCoR/SMRT:ACSL1 gene:nucleosomes, Ligand-bound p-Y78,Y102-PPARG2:Ligand-bound RXRA:NCoR/SMRT:ACSS3 gene:nucleosomes, Ligand-bound PPARG:Ligand-bound RXRA:NCoR/SMRT:ADIPOQ gene:nucleosomes, Ligand-bound PPARG:Ligand-bound RXRA:NCoR/SMRT:AGPAT2 gene:nucleosomes, Ligand-bound PPARG:Ligand-bound RXRA:NCoR/SMRT:ANGPTL4 gene:nucleosomes, Ligand-bound PPARG:Ligand-bound RXRA:NCoR/SMRT:CD36 gene:nucleosomes, Ligand-bound PPARG:Ligand-bound RXRA:NCoR/SMRT:CEBPA gene:nucleosomes, Ligand-bound PPARG:Ligand-bound RXRA:NCoR/SMRT:CIDEC gene:nucleosomes, Ligand-bound PPARG:Ligand-bound RXRA:NCoR/SMRT:DGAT2 gene:nucleosomes, Ligand-bound p-Y78,Y102-PPARG2:Ligand-bound RXRA:NCoR/SMRT:ELOVL5 gene:nucleosomes, Ligand-bound PPARG:Ligand-bound RXRA:NCoR/SMRT:FABP4 gene:nucleosomes, Ligand-bound p-Y78,Y102-PPARG2:Ligand-bound RXRA:NCoR/SMRT:GPAM gene:nucleosomes, Ligand-bound PPARG:Ligand-bound RXRA:NCoR/SMRT:LIPE gene:nucleosomes, Ligand-bound PPARG:Ligand-bound RXRA:NCoR/SMRT:LPIN1 gene:nucleosomes, Ligand-bound PPARG:Ligand-bound RXRA:NCoR/SMRT:LPL gene:nucleosomes, Ligand-bound PPARG:Ligand-bound RXRA:NCoR/SMRT:MGLL gene:nucleosomes, Ligand-bound PPARG:Ligand-bound RXRA:NCoR/SMRT:PDK4 gene:nucleosomes, Ligand-bound PPARG:Ligand-bound RXRA:NCoR/SMRT:PEX11A gene:nucleosomes, Ligand-bound PPARG:Ligand-bound RXRA:NCoR/SMRT:PLIN1 gene:nucleosomes, Ligand-bound PPARG:Ligand-bound RXRA:NCoR/SMRT:PLIN2 gene:nucleosomes, Ligand-bound PPARG:Ligand-bound RXRA:NCoR/SMRT:PLIN4 gene:nucleosomes, Ligand-bound PPARG:Ligand-bound RXRA:NCoR/SMRT:PNPLA2 gene:nucleosomes, Ligand-bound PPARG:Ligand-bound RXRA:NCoR/SMRT:PPARG gene:nucleosomes, Ligand-bound PPARG:Ligand-bound RXRA:NCoR/SMRT:SCD gene:nucleosomes, Ligand-bound p-Y78,Y102-PPARG2:Ligand-bound RXRA:NCoR/SMRT:SCD5 gene:nucleosomes, Ligand-bound p-Y78,Y102-PPARG2:Ligand-bound RXRA:NCoR/SMRT:THRSP gene:nucleosomes
  Ligand-bound PPARG:Ligand-bound RXRA:NCoR/SMRT:ACSL1 gene:nucleosomes = complex of NCoR/SMRT complex, ACSL1 gene:Nucleosome, PPARG natural ligands, PPARG:RXRA, RXRA natural ligands
  Ligand-bound p-Y78,Y102-PPARG2:Ligand-bound RXRA:NCoR/SMRT:ACSS3 gene:nucleosomes = complex of p-Y78,Y102-PPARG2:RXRA:ACSS3 gene:nucleosomes, NCoR/SMRT complex, PPARG natural ligands, RXRA natural ligands
  Ligand-bound PPARG:Ligand-bound RXRA:NCoR/SMRT:ADIPOQ gene:nucleosomes = complex of NCoR/SMRT complex, ADIPOQ gene:Nucleosome, PPARG natural ligands, PPARG:RXRA, RXRA natural ligands
  Ligand-bound PPARG:Ligand-bound RXRA:NCoR/SMRT:AGPAT2 gene:nucleosomes = complex of NCoR/SMRT complex, PPARG natural ligands, PPARG:RXRA, AGPAT2 gene:nucleosome, RXRA natural ligands
  Ligand-bound PPARG:Ligand-bound RXRA:NCoR/SMRT:ANGPTL4 gene:nucleosomes = complex of NCoR/SMRT complex, PPARG natural ligands, PPARG:RXRA, RXRA natural ligands, ANGPTL4 gene:Nucleosome
  Ligand-bound PPARG:Ligand-bound RXRA:NCoR/SMRT:CD36 gene:nucleosomes = complex of NCoR/SMRT complex, PPARG natural ligands, PPARG:RXRA, CD36 gene:Nucleosomes, RXRA natural ligands
  Ligand-bound PPARG:Ligand-bound RXRA:NCoR/SMRT:CEBPA gene:nucleosomes = complex of CEBPA gene:Nucleosome, NCoR/SMRT complex, PPARG natural ligands, PPARG:RXRA, RXRA natural ligands
  Ligand-bound PPARG:Ligand-bound RXRA:NCoR/SMRT:CIDEC gene:nucleosomes = complex of NCoR/SMRT complex, CIDEC gene:nucleosome, PPARG natural ligands, PPARG:RXRA, RXRA natural ligands
  Ligand-bound PPARG:Ligand-bound RXRA:NCoR/SMRT:DGAT2 gene:nucleosomes = complex of NCoR/SMRT complex, DGAT2 gene:Nucleosome, PPARG natural ligands, PPARG:RXRA, RXRA natural ligands
  Ligand-bound p-Y78,Y102-PPARG2:Ligand-bound RXRA:NCoR/SMRT:ELOVL5 gene:nucleosomes = complex of p-Y78,Y102-PPARG2:RXRA:ELOVL5 gene:nucleosomes, NCoR/SMRT complex, PPARG natural ligands, RXRA natural ligands
  Ligand-bound PPARG:Ligand-bound RXRA:NCoR/SMRT:FABP4 gene:nucleosomes = complex of FABP4 gene:Nucleosomes, NCoR/SMRT complex, PPARG natural ligands, PPARG:RXRA, RXRA natural ligands
  Ligand-bound p-Y78,Y102-PPARG2:Ligand-bound RXRA:NCoR/SMRT:GPAM gene:nucleosomes = complex of NCoR/SMRT complex, p-Y78,Y102-PPARG2:RXRA:GPAM gene:nucleosomes, PPARG natural ligands, RXRA natural ligands
  Ligand-bound PPARG:Ligand-bound RXRA:NCoR/SMRT:LIPE gene:nucleosomes = complex of NCoR/SMRT complex, LIPE gene:Nucleosome, PPARG natural ligands, PPARG:RXRA, RXRA natural ligands
  Ligand-bound PPARG:Ligand-bound RXRA:NCoR/SMRT:LPIN1 gene:nucleosomes = complex of NCoR/SMRT complex, LPIN1 gene:Nucleosome, PPARG natural ligands, PPARG:RXRA, RXRA natural ligands
  Ligand-bound PPARG:Ligand-bound RXRA:NCoR/SMRT:LPL gene:nucleosomes = complex of NCoR/SMRT complex, LPL gene:Nucleosome, PPARG natural ligands, PPARG:RXRA, RXRA natural ligands
  Ligand-bound PPARG:Ligand-bound RXRA:NCoR/SMRT:MGLL gene:nucleosomes = complex of NCoR/SMRT complex, MGLL gene:Nucleosome, PPARG natural ligands, PPARG:RXRA, RXRA natural ligands
  Ligand-bound PPARG:Ligand-bound RXRA:NCoR/SMRT:PDK4 gene:nucleosomes = complex of NCoR/SMRT complex, PDK4 gene:Nucleosome, PPARG natural ligands, PPARG:RXRA, RXRA natural ligands
  Ligand-bound PPARG:Ligand-bound RXRA:NCoR/SMRT:PEX11A gene:nucleosomes = complex of NCoR/SMRT complex, PEX11A gene:Nucleosome, PPARG natural ligands, PPARG:RXRA, RXRA natural ligands
  Ligand-bound PPARG:Ligand-bound RXRA:NCoR/SMRT:PLIN1 gene:nucleosomes = complex of NCoR/SMRT complex, PLIN1 gene:Nucleosome, PPARG natural ligands, PPARG:RXRA, RXRA natural ligands
  Ligand-bound PPARG:Ligand-bound RXRA:NCoR/SMRT:PLIN2 gene:nucleosomes = complex of PLIN2 gene:nucleosome, NCoR/SMRT complex, PPARG natural ligands, PPARG:RXRA, RXRA natural ligands
  Ligand-bound PPARG:Ligand-bound RXRA:NCoR/SMRT:PLIN4 gene:nucleosomes = complex of PLIN4 gene:Nucleosome, NCoR/SMRT complex, PPARG natural ligands, PPARG:RXRA, RXRA natural ligands
  Ligand-bound PPARG:Ligand-bound RXRA:NCoR/SMRT:PNPLA2 gene:nucleosomes = complex of NCoR/SMRT complex, PPARG natural ligands, PPARG:RXRA, RXRA natural ligands, PNPLA2 gene:Nucleosome
  Ligand-bound PPARG:Ligand-bound RXRA:NCoR/SMRT:PPARG gene:nucleosomes = complex of NCoR/SMRT complex, PPARG gene:Nucleosomes, PPARG natural ligands, PPARG:RXRA, RXRA natural ligands
  Ligand-bound PPARG:Ligand-bound RXRA:NCoR/SMRT:SCD gene:nucleosomes = complex of NCoR/SMRT complex, SCD gene:Nucleosome, PPARG natural ligands, PPARG:RXRA, RXRA natural ligands
  Ligand-bound p-Y78,Y102-PPARG2:Ligand-bound RXRA:NCoR/SMRT:SCD5 gene:nucleosomes = complex of NCoR/SMRT complex, p-Y78,Y102-PPARG2:RXRA:SCD5 gene:nucleosomes, PPARG natural ligands, RXRA natural ligands
  Ligand-bound p-Y78,Y102-PPARG2:Ligand-bound RXRA:NCoR/SMRT:THRSP gene:nucleosomes = complex of NCoR/SMRT complex, p-Y78,Y102-PPARG2:RXRA:THRSP gene:nucleosomes, PPARG natural ligands, RXRA natural ligands
PMID: 31026478, 12187408, 8617282, 15073272, 9065481, 10882139, 1309942, 11118147, 8856661, 11981034, 10835357, 23300941, 1310260
Next: step 2

Step 2: Corepressors are released from liganded PPARG:RXRA heterodimer
PPARG ligands:PPARG:RXRA ligands:RXRA:Corepressors:adipogenesis genes:Nucleosomes → 26 NCoR/SMRT complex + PPARG ligands:PPARG:RXRA ligands:RXRA:adipogenesis genes:Nucleosomes
Location: nucleoplasm
Where:
  PPARG ligands:PPARG:RXRA ligands:RXRA:adipogenesis genes:Nucleosomes = any of Ligand-bound PPARG:Ligand-bound RXRA:ACSL1 gene:nucleosomes, Ligand-bound p-Y78,Y102-PPARG2:Ligand-bound RXRA:ACSS3 gene:nucleosomes, Ligand-bound PPARG:Ligand-bound RXRA:ADIPOQ gene:nucleosomes, Ligand-bound PPARG:Ligand-bound RXRA:AGPAT2 gene:nucleosomes, Ligand-bound PPARG:Ligand-bound RXRA:ANGPTL4 gene:nucleosomes, Ligand-bound PPARG:Ligand-bound RXRA:CD36 gene:nucleosomes, Ligand-bound PPARG:Ligand-bound RXRA:CEBPA gene:nucleosomes, Ligand-bound PPARG:Ligand-bound RXRA:CIDEC gene:nucleosomes, Ligand-bound PPARG:Ligand-bound RXRA:DGAT2 gene:nucleosomes, Ligand-bound p-Y78,Y102-PPARG2:Ligand-bound RXRA:ELOVL5 gene:nucleosomes, Ligand-bound PPARG:Ligand-bound RXRA:FABP4 gene:nucleosomes, Ligand-bound p-Y78,Y102-PPARG2:Ligand-bound RXRA:GPAM gene:nucleosomes, Ligand-bound PPARG:Ligand-bound RXRA:LIPE gene:nucleosomes, Ligand-bound PPARG:Ligand-bound RXRA:LPIN1 gene:nucleosomes, Ligand-bound PPARG:Ligand-bound RXRA:LPL gene:nucleosomes, Ligand-bound PPARG:Ligand-bound RXRA:MGLL gene:nucleosomes, Ligand-bound PPARG:Ligand-bound RXRA:PDK4 gene:nucleosomes, Ligand-bound PPARG:Ligand-bound RXRA:PEX11A gene:nucleosomes, Ligand-bound PPARG:Ligand-bound RXRA:PLIN1 gene:nucleosomes, Ligand-bound PPARG:Ligand-bound RXRA:PLIN2 gene:nucleosomes, Ligand-bound PPARG:Ligand-bound RXRA:PLIN4 gene:nucleosomes, Ligand-bound PPARG:Ligand-bound RXRA:PNPLA2 gene:nucleosomes, Ligand-bound PPARG:Ligand-bound RXRA:PPARG gene:nucleosomes, Ligand-bound PPARG:Ligand-bound RXRA:SCD gene:nucleosomes, Ligand-bound p-Y78,Y102-PPARG2:Ligand-bound RXRA:SCD5 gene:nucleosomes, Ligand-bound p-Y78,Y102-PPARG2:Ligand-bound RXRA:THRSP gene:nucleosomes
  Ligand-bound PPARG:Ligand-bound RXRA:ACSL1 gene:nucleosomes = complex of ACSL1 gene:Nucleosome, PPARG natural ligands, PPARG:RXRA, RXRA natural ligands
  Ligand-bound p-Y78,Y102-PPARG2:Ligand-bound RXRA:ACSS3 gene:nucleosomes = complex of p-Y78,Y102-PPARG2:RXRA:ACSS3 gene:nucleosomes, PPARG natural ligands, RXRA natural ligands
  Ligand-bound PPARG:Ligand-bound RXRA:ADIPOQ gene:nucleosomes = complex of ADIPOQ gene:Nucleosome, PPARG natural ligands, PPARG:RXRA, RXRA natural ligands
  Ligand-bound PPARG:Ligand-bound RXRA:AGPAT2 gene:nucleosomes = complex of PPARG natural ligands, PPARG:RXRA, AGPAT2 gene:nucleosome, RXRA natural ligands
  Ligand-bound PPARG:Ligand-bound RXRA:ANGPTL4 gene:nucleosomes = complex of PPARG natural ligands, PPARG:RXRA, RXRA natural ligands, ANGPTL4 gene:Nucleosome
  Ligand-bound PPARG:Ligand-bound RXRA:CD36 gene:nucleosomes = complex of PPARG natural ligands, PPARG:RXRA, CD36 gene:Nucleosomes, RXRA natural ligands
  Ligand-bound PPARG:Ligand-bound RXRA:CEBPA gene:nucleosomes = complex of CEBPA gene:Nucleosome, PPARG natural ligands, PPARG:RXRA, RXRA natural ligands
  Ligand-bound PPARG:Ligand-bound RXRA:CIDEC gene:nucleosomes = complex of CIDEC gene:nucleosome, PPARG natural ligands, PPARG:RXRA, RXRA natural ligands
  Ligand-bound PPARG:Ligand-bound RXRA:DGAT2 gene:nucleosomes = complex of DGAT2 gene:Nucleosome, PPARG natural ligands, PPARG:RXRA, RXRA natural ligands
  Ligand-bound p-Y78,Y102-PPARG2:Ligand-bound RXRA:ELOVL5 gene:nucleosomes = complex of p-Y78,Y102-PPARG2:RXRA:ELOVL5 gene:nucleosomes, PPARG natural ligands, RXRA natural ligands
  Ligand-bound PPARG:Ligand-bound RXRA:FABP4 gene:nucleosomes = complex of FABP4 gene:Nucleosomes, PPARG natural ligands, PPARG:RXRA, RXRA natural ligands
  Ligand-bound p-Y78,Y102-PPARG2:Ligand-bound RXRA:GPAM gene:nucleosomes = complex of p-Y78,Y102-PPARG2:RXRA:GPAM gene:nucleosomes, PPARG natural ligands, RXRA natural ligands
  Ligand-bound PPARG:Ligand-bound RXRA:LIPE gene:nucleosomes = complex of LIPE gene:Nucleosome, PPARG natural ligands, PPARG:RXRA, RXRA natural ligands
  Ligand-bound PPARG:Ligand-bound RXRA:LPIN1 gene:nucleosomes = complex of LPIN1 gene:Nucleosome, PPARG natural ligands, PPARG:RXRA, RXRA natural ligands
  Ligand-bound PPARG:Ligand-bound RXRA:LPL gene:nucleosomes = complex of LPL gene:Nucleosome, PPARG natural ligands, PPARG:RXRA, RXRA natural ligands
  Ligand-bound PPARG:Ligand-bound RXRA:MGLL gene:nucleosomes = complex of MGLL gene:Nucleosome, PPARG natural ligands, PPARG:RXRA, RXRA natural ligands
  Ligand-bound PPARG:Ligand-bound RXRA:PDK4 gene:nucleosomes = complex of PDK4 gene:Nucleosome, PPARG natural ligands, PPARG:RXRA, RXRA natural ligands
  Ligand-bound PPARG:Ligand-bound RXRA:PEX11A gene:nucleosomes = complex of PEX11A gene:Nucleosome, PPARG natural ligands, PPARG:RXRA, RXRA natural ligands
  Ligand-bound PPARG:Ligand-bound RXRA:PLIN1 gene:nucleosomes = complex of PLIN1 gene:Nucleosome, PPARG natural ligands, PPARG:RXRA, RXRA natural ligands
  Ligand-bound PPARG:Ligand-bound RXRA:PLIN2 gene:nucleosomes = complex of PLIN2 gene:nucleosome, PPARG natural ligands, PPARG:RXRA, RXRA natural ligands
  Ligand-bound PPARG:Ligand-bound RXRA:PLIN4 gene:nucleosomes = complex of PLIN4 gene:Nucleosome, PPARG natural ligands, PPARG:RXRA, RXRA natural ligands
  Ligand-bound PPARG:Ligand-bound RXRA:PNPLA2 gene:nucleosomes = complex of PPARG natural ligands, PPARG:RXRA, RXRA natural ligands, PNPLA2 gene:Nucleosome
  Ligand-bound PPARG:Ligand-bound RXRA:PPARG gene:nucleosomes = complex of PPARG gene:Nucleosomes, PPARG natural ligands, PPARG:RXRA, RXRA natural ligands
  Ligand-bound PPARG:Ligand-bound RXRA:SCD gene:nucleosomes = complex of SCD gene:Nucleosome, PPARG natural ligands, PPARG:RXRA, RXRA natural ligands
  Ligand-bound p-Y78,Y102-PPARG2:Ligand-bound RXRA:SCD5 gene:nucleosomes = complex of p-Y78,Y102-PPARG2:RXRA:SCD5 gene:nucleosomes, PPARG natural ligands, RXRA natural ligands
  Ligand-bound p-Y78,Y102-PPARG2:Ligand-bound RXRA:THRSP gene:nucleosomes = complex of p-Y78,Y102-PPARG2:RXRA:THRSP gene:nucleosomes, PPARG natural ligands, RXRA natural ligands
PMID: 19748282, 10681562, 25305559, 10339548, 16314690, 14980219, 16936200, 16604166, 14657011, 17011499, 15681609
Next: step 4

Step 3: Unliganded PPARG:RXRA heterodimer recruits corepressors to target gene loci
26 NCoR/SMRT complex + PPARG:RXRA:Adipogenesis genes:Nucleosomes → PPARG:RXRA:NCoR/SMRT:adipogenesis genes:Nucleosomes (repressive chromatin state)
Location: nucleoplasm
Activators (+): RB1 | CDK5 | SIRT1
Where:
  PPARG:RXRA:Adipogenesis genes:Nucleosomes = any of PPARG:RXRA:ACSL1 gene:nucleosomes, p-Y78,Y102-PPARG2:RXRA:ACSS3 gene:nucleosomes, PPARG:RXRA:ADIPOQ gene:nucleosomes, PPARG:RXRA:AGPAT2 gene:nucleosomes, PPARG:RXRA:ANGPTL4 gene:nucleosomes, PPARG:RXRA:CD36 gene:nucleosomes, PPARG:RXRA:CEBPA gene:nucleosomes, PPARG:RXRA:CIDEC gene:nucleosomes, PPARG:RXRA:DGAT2 gene:nucleosomes, p-Y78,Y102-PPARG2:RXRA:ELOVL5 gene:nucleosomes, PPARG:RXRA:FABP4 gene:nucleosomes, p-Y78,Y102-PPARG2:RXRA:GPAM gene:nucleosomes, PPARG:RXRA:LIPE gene:nucleosomes, PPARG:RXRA:LPIN1 gene:nucleosomes, PPARG:RXRA:LPL gene:nucleosomes, PPARG:RXRA:MGLL gene:nucleosomes, PPARG:RXRA:PDK4 gene:nucleosomes, PPARG:RXRA:PEX11A gene:nucleosomes, PPARG:RXRA:PLIN1 gene:nucleosomes, PPARG:RXRA:PLIN2 gene:nucleosomes, PPARG:RXRA:PLIN4 gene:nucleosomes, PPARG:RXRA:PNPLA2 gene:nucleosomes, PPARG:RXRA:PPARG gene:nucleosomes, PPARG:RXRA:SCD gene:nucleosomes, p-Y78,Y102-PPARG2:RXRA:SCD5 gene:nucleosomes, p-Y78,Y102-PPARG2:RXRA:THRSP gene:nucleosomes
  PPARG:RXRA:ACSL1 gene:nucleosomes = complex of ACSL1 gene:Nucleosome, PPARG:RXRA
  PPARG:RXRA:ADIPOQ gene:nucleosomes = complex of ADIPOQ gene:Nucleosome, PPARG:RXRA
  PPARG:RXRA:AGPAT2 gene:nucleosomes = complex of PPARG:RXRA, AGPAT2 gene:nucleosome
  PPARG:RXRA:ANGPTL4 gene:nucleosomes = complex of PPARG:RXRA, ANGPTL4 gene:Nucleosome
  PPARG:RXRA:CD36 gene:nucleosomes = complex of PPARG:RXRA, CD36 gene:Nucleosomes
  PPARG:RXRA:CEBPA gene:nucleosomes = complex of CEBPA gene:Nucleosome, PPARG:RXRA
  PPARG:RXRA:CIDEC gene:nucleosomes = complex of CIDEC gene:nucleosome, PPARG:RXRA
  PPARG:RXRA:DGAT2 gene:nucleosomes = complex of DGAT2 gene:Nucleosome, PPARG:RXRA
  PPARG:RXRA:FABP4 gene:nucleosomes = complex of FABP4 gene:Nucleosomes, PPARG:RXRA
  PPARG:RXRA:LIPE gene:nucleosomes = complex of LIPE gene:Nucleosome, PPARG:RXRA
  PPARG:RXRA:LPIN1 gene:nucleosomes = complex of LPIN1 gene:Nucleosome, PPARG:RXRA
  PPARG:RXRA:LPL gene:nucleosomes = complex of LPL gene:Nucleosome, PPARG:RXRA
  PPARG:RXRA:MGLL gene:nucleosomes = complex of MGLL gene:Nucleosome, PPARG:RXRA
  PPARG:RXRA:PDK4 gene:nucleosomes = complex of PDK4 gene:Nucleosome, PPARG:RXRA
  PPARG:RXRA:PEX11A gene:nucleosomes = complex of PEX11A gene:Nucleosome, PPARG:RXRA
  PPARG:RXRA:PLIN1 gene:nucleosomes = complex of PLIN1 gene:Nucleosome, PPARG:RXRA
  PPARG:RXRA:PLIN2 gene:nucleosomes = complex of PLIN2 gene:nucleosome, PPARG:RXRA
  PPARG:RXRA:PLIN4 gene:nucleosomes = complex of PLIN4 gene:Nucleosome, PPARG:RXRA
  PPARG:RXRA:PNPLA2 gene:nucleosomes = complex of PPARG:RXRA, PNPLA2 gene:Nucleosome
  PPARG:RXRA:PPARG gene:nucleosomes = complex of PPARG gene:Nucleosomes, PPARG:RXRA
  PPARG:RXRA:SCD gene:nucleosomes = complex of SCD gene:Nucleosome, PPARG:RXRA
  PPARG:RXRA:NCoR/SMRT:adipogenesis genes:Nucleosomes (repressive chromatin state) = any of PPARG:RXRA:NCoR/SMRT:ACSL1 gene:nucleosomes, p-Y78,Y102-PPARG2:RXRA:NCoR/SMRT:ACSS3 gene:nucleosomes, PPARG:RXRA:NCoR/SMRT:ADIPOQ gene:nucleosomes, PPARG:RXRA:NCoR/SMRT:AGPAT2 gene:nucleosomes, PPARG:RXRA:NCoR/SMRT:ANGPTL4 gene:nucleosomes, PPARG:RXRA:NCoR/SMRT:CD36 gene:nucleosomes, PPARG:RXRA:NCoR/SMRT:CEBPA gene:nucleosomes, PPARG:RXRA:NCoR/SMRT:CIDEC gene:nucleosomes, PPARG:RXRA:NCoR/SMRT:DGAT2 gene:nucleosomes, p-Y78,Y102-PPARG2:RXRA:NCoR/SMRT:ELOVL5 gene:nucleosomes, PPARG:RXRA:NCoR/SMRT:FABP4 gene:nucleosomes, p-Y78,Y102-PPARG2:RXRA:NCoR/SMRT:GPAM gene:nucleosomes, PPARG:RXRA:NCoR/SMRT:LIPE gene:nucleosomes, PPARG:RXRA:NCoR/SMRT:LPIN1 gene:nucleosomes, PPARG:RXRA:NCoR/SMRT:LPL gene:nucleosomes, PPARG:RXRA:NCoR/SMRT:MGLL gene:nucleosomes, PPARG:RXRA:NCoR/SMRT:PDK4 gene:nucleosomes, PPARG:RXRA:NCoR/SMRT:PEX11A gene:nucleosomes, PPARG:RXRA:NCoR/SMRT:PLIN1 gene:nucleosomes, PPARG:RXRA:NCoR/SMRT:PLIN2 gene:nucleosomes, PPARG:RXRA:NCoR/SMRT:PLIN4 gene:nucleosomes, PPARG:RXRA:NCoR/SMRT:PNPLA2 gene:nucleosomes, PPARG:RXRA:NCoR/SMRT:PPARG gene:nucleosomes, PPARG:RXRA:NCoR/SMRT:SCD gene:nucleosomes, p-Y78,Y102-PPARG2:RXRA:NCoR/SMRT:SCD5 gene:nucleosomes, p-Y78,Y102-PPARG2:RXRA:NCoR/SMRT:THRSP gene:nucleosomes
  PPARG:RXRA:NCoR/SMRT:ACSL1 gene:nucleosomes = complex of NCoR/SMRT complex, ACSL1 gene:Nucleosome, PPARG:RXRA
  p-Y78,Y102-PPARG2:RXRA:NCoR/SMRT:ACSS3 gene:nucleosomes = complex of p-Y78,Y102-PPARG2:RXRA:ACSS3 gene:nucleosomes, NCoR/SMRT complex
  PPARG:RXRA:NCoR/SMRT:ADIPOQ gene:nucleosomes = complex of NCoR/SMRT complex, ADIPOQ gene:Nucleosome, PPARG:RXRA
  PPARG:RXRA:NCoR/SMRT:AGPAT2 gene:nucleosomes = complex of NCoR/SMRT complex, PPARG:RXRA, AGPAT2 gene:nucleosome
  PPARG:RXRA:NCoR/SMRT:ANGPTL4 gene:nucleosomes = complex of NCoR/SMRT complex, PPARG:RXRA, ANGPTL4 gene:Nucleosome
  PPARG:RXRA:NCoR/SMRT:CD36 gene:nucleosomes = complex of NCoR/SMRT complex, PPARG:RXRA, CD36 gene:Nucleosomes
  PPARG:RXRA:NCoR/SMRT:CEBPA gene:nucleosomes = complex of CEBPA gene:Nucleosome, NCoR/SMRT complex, PPARG:RXRA
  PPARG:RXRA:NCoR/SMRT:CIDEC gene:nucleosomes = complex of NCoR/SMRT complex, CIDEC gene:nucleosome, PPARG:RXRA
  PPARG:RXRA:NCoR/SMRT:DGAT2 gene:nucleosomes = complex of NCoR/SMRT complex, DGAT2 gene:Nucleosome, PPARG:RXRA
  p-Y78,Y102-PPARG2:RXRA:NCoR/SMRT:ELOVL5 gene:nucleosomes = complex of p-Y78,Y102-PPARG2:RXRA:ELOVL5 gene:nucleosomes, NCoR/SMRT complex
  PPARG:RXRA:NCoR/SMRT:FABP4 gene:nucleosomes = complex of FABP4 gene:Nucleosomes, NCoR/SMRT complex, PPARG:RXRA
  p-Y78,Y102-PPARG2:RXRA:NCoR/SMRT:GPAM gene:nucleosomes = complex of NCoR/SMRT complex, p-Y78,Y102-PPARG2:RXRA:GPAM gene:nucleosomes
  PPARG:RXRA:NCoR/SMRT:LIPE gene:nucleosomes = complex of NCoR/SMRT complex, LIPE gene:Nucleosome, PPARG:RXRA
  PPARG:RXRA:NCoR/SMRT:LPIN1 gene:nucleosomes = complex of NCoR/SMRT complex, LPIN1 gene:Nucleosome, PPARG:RXRA
  PPARG:RXRA:NCoR/SMRT:LPL gene:nucleosomes = complex of NCoR/SMRT complex, LPL gene:Nucleosome, PPARG:RXRA
  PPARG:RXRA:NCoR/SMRT:MGLL gene:nucleosomes = complex of NCoR/SMRT complex, MGLL gene:Nucleosome, PPARG:RXRA
  PPARG:RXRA:NCoR/SMRT:PDK4 gene:nucleosomes = complex of NCoR/SMRT complex, PDK4 gene:Nucleosome, PPARG:RXRA
  PPARG:RXRA:NCoR/SMRT:PEX11A gene:nucleosomes = complex of NCoR/SMRT complex, PEX11A gene:Nucleosome, PPARG:RXRA
  PPARG:RXRA:NCoR/SMRT:PLIN1 gene:nucleosomes = complex of NCoR/SMRT complex, PLIN1 gene:Nucleosome, PPARG:RXRA
  PPARG:RXRA:NCoR/SMRT:PLIN2 gene:nucleosomes = complex of PLIN2 gene:nucleosome, NCoR/SMRT complex, PPARG:RXRA
  PPARG:RXRA:NCoR/SMRT:PLIN4 gene:nucleosomes = complex of PLIN4 gene:Nucleosome, NCoR/SMRT complex, PPARG:RXRA
  PPARG:RXRA:NCoR/SMRT:PNPLA2 gene:nucleosomes = complex of NCoR/SMRT complex, PPARG:RXRA, PNPLA2 gene:Nucleosome
  PPARG:RXRA:NCoR/SMRT:PPARG gene:nucleosomes = complex of NCoR/SMRT complex, PPARG gene:Nucleosomes, PPARG:RXRA
  PPARG:RXRA:NCoR/SMRT:SCD gene:nucleosomes = complex of NCoR/SMRT complex, SCD gene:Nucleosome, PPARG:RXRA
  p-Y78,Y102-PPARG2:RXRA:NCoR/SMRT:SCD5 gene:nucleosomes = complex of NCoR/SMRT complex, p-Y78,Y102-PPARG2:RXRA:SCD5 gene:nucleosomes
  p-Y78,Y102-PPARG2:RXRA:NCoR/SMRT:THRSP gene:nucleosomes = complex of NCoR/SMRT complex, p-Y78,Y102-PPARG2:RXRA:THRSP gene:nucleosomes
PMID: 16407282, 19748282, 10681562, 11903058, 33329381, 16314690, 16936200, 34017061, 9501191, 15681609, 15691842, 9106656, 12479814, 15175761, 10339548, 16604166, 17011499, 20660480

Step 4: Coactivators are recruited to liganded PPARG:RXRA heterodimer
TRAP coactivator complex + PPARG ligands:PPARG:RXRA ligands:RXRA:adipogenesis genes:Nucleosomes + PPARGC1A, PPARGC1B + CBP/p300 + (NCOA1, NCOA2, NCOA3) → Activated PPARG:RXRA:adipogenesis genes:Nucleosomes
Location: nucleoplasm
Activators (+): AJUBA
Negative regulators: CDK5
Where:
  TRAP coactivator complex = complex of MED7, MED17, MED1, MED4, MED30, MED14, Ghost homologue of MED12, Ghost homologue of CCNC, MED16, MED6, MED13, MED24, MED27, MED20, CDK8, MED10, MED31, MED23
  PPARGC1A, PPARGC1B = any of PPARGC1A, PPARGC1B
  CBP/p300 = any of CREBBP, EP300
  (NCOA1, NCOA2, NCOA3) = any of NCOA1, NCOA2, NCOA3
  Activated PPARG:RXRA:adipogenesis genes:Nucleosomes = any of Activated PPARG:RXRA:ACSL1 gene:nucleosomes, Activated p-Y78,Y102-PPARG2:RXRA:ACSS3 gene:nucleosomes, Activated PPARG:RXRA:ADIPOQ gene:nucleosomes, Activated PPARG:RXRA:AGPAT2 gene:nucleosomes, Activated PPARG:RXRA:ANGPTL4 gene:nucleosomes, Activated PPARG:RXRA:CD36 gene:nucleosomes, Activated PPARG:RXRA:CEBPA gene:nucleosomes, Activated PPARG:RXRA:CIDEC gene:nucleosomes, Activated PPARG:RXRA:DGAT2 gene:nucleosomes, Activated p-Y78,Y102-PPARG2:RXRA:ELOVL5 gene:nucleosomes, Activated PPARG:RXRA:FABP4 gene:nucleosomes, Activated p-Y78,Y102-PPARG2:RXRA:GPAM gene:nucleosomes, Activated PPARG:RXRA:LIPE gene:nucleosomes, Activated PPARG:RXRA:LPIN1 gene:nucleosomes, Activated PPARG:RXRA:LPL gene:nucleosomes, Activated PPARG:RXRA:MGLL gene:nucleosomes, Activated PPARG:RXRA:PDK4 gene:nucleosomes, Activated PPARG:RXRA:PEX11A gene:nucleosomes, Activated PPARG:RXRA:PLIN1 gene:nucleosomes, Activated PPARG:RXRA:PLIN2 gene:nucleosomes, Activated PPARG:RXRA:PLIN4 gene:nucleosomes, Activated PPARG:RXRA:PNPLA2 gene:nucleosomes, Activated PPARG:RXRA:PPARG gene:nucleosomes, Activated PPARG:RXRA:SCD gene:nucleosomes, Activated p-Y78,Y102-PPARG2:RXRA:SCD5 gene:nucleosomes, Activated p-Y78,Y102-PPARG2:RXRA:THRSP gene:nucleosomes
  Activated PPARG:RXRA:ACSL1 gene:nucleosomes = complex of TRAP coactivator complex, ACSL1 gene:Nucleosome, PPARGC1A, PPARGC1B, PPARG natural ligands, PPARG:RXRA, RXRA natural ligands, CBP/p300, (NCOA1, NCOA2, NCOA3)
  Activated p-Y78,Y102-PPARG2:RXRA:ACSS3 gene:nucleosomes = complex of TRAP coactivator complex, p-Y78,Y102-PPARG2:RXRA Heterodimer, PPARGC1A, PPARGC1B, PPARG natural ligands, ACSS3 gene:nucleosome, RXRA natural ligands, CBP/p300, (NCOA1, NCOA2, NCOA3)
  Activated PPARG:RXRA:ADIPOQ gene:nucleosomes = complex of TRAP coactivator complex, ADIPOQ gene:Nucleosome, PPARGC1A, PPARGC1B, PPARG natural ligands, PPARG:RXRA, RXRA natural ligands, CBP/p300, (NCOA1, NCOA2, NCOA3)
  Activated PPARG:RXRA:AGPAT2 gene:nucleosomes = complex of TRAP coactivator complex, PPARGC1A, PPARGC1B, PPARG natural ligands, PPARG:RXRA, AGPAT2 gene:nucleosome, RXRA natural ligands, CBP/p300, (NCOA1, NCOA2, NCOA3)
  Activated PPARG:RXRA:ANGPTL4 gene:nucleosomes = complex of TRAP coactivator complex, PPARGC1A, PPARGC1B, PPARG natural ligands, PPARG:RXRA, RXRA natural ligands, CBP/p300, (NCOA1, NCOA2, NCOA3), ANGPTL4 gene:Nucleosome
  Activated PPARG:RXRA:CD36 gene:nucleosomes = complex of TRAP coactivator complex, PPARGC1A, PPARGC1B, PPARG natural ligands, PPARG:RXRA, CD36 gene:Nucleosomes, RXRA natural ligands, CBP/p300, (NCOA1, NCOA2, NCOA3)
  Activated PPARG:RXRA:CEBPA gene:nucleosomes = complex of CEBPA gene:Nucleosome, TRAP coactivator complex, PPARGC1A, PPARGC1B, PPARG natural ligands, PPARG:RXRA, RXRA natural ligands, CBP/p300, (NCOA1, NCOA2, NCOA3)
  Activated PPARG:RXRA:CIDEC gene:nucleosomes = complex of TRAP coactivator complex, CIDEC gene:nucleosome, PPARGC1A, PPARGC1B, PPARG natural ligands, PPARG:RXRA, RXRA natural ligands, CBP/p300, (NCOA1, NCOA2, NCOA3)
  Activated PPARG:RXRA:DGAT2 gene:nucleosomes = complex of TRAP coactivator complex, DGAT2 gene:Nucleosome, PPARGC1A, PPARGC1B, PPARG natural ligands, PPARG:RXRA, RXRA natural ligands, CBP/p300, (NCOA1, NCOA2, NCOA3)
  Activated p-Y78,Y102-PPARG2:RXRA:ELOVL5 gene:nucleosomes = complex of p-Y78,Y102-PPARG2:RXRA:ELOVL5 gene:nucleosomes, TRAP coactivator complex, PPARGC1A, PPARGC1B, PPARG natural ligands, RXRA natural ligands, CBP/p300, (NCOA1, NCOA2, NCOA3)
  Activated PPARG:RXRA:FABP4 gene:nucleosomes = complex of FABP4 gene:Nucleosomes, TRAP coactivator complex, PPARGC1A, PPARGC1B, PPARG natural ligands, PPARG:RXRA, RXRA natural ligands, CBP/p300, (NCOA1, NCOA2, NCOA3)
  Activated p-Y78,Y102-PPARG2:RXRA:GPAM gene:nucleosomes = complex of TRAP coactivator complex, p-Y78,Y102-PPARG2:RXRA:GPAM gene:nucleosomes, PPARGC1A, PPARGC1B, PPARG natural ligands, RXRA natural ligands, CBP/p300, (NCOA1, NCOA2, NCOA3)
  Activated PPARG:RXRA:LIPE gene:nucleosomes = complex of TRAP coactivator complex, LIPE gene:Nucleosome, PPARGC1A, PPARGC1B, PPARG natural ligands, PPARG:RXRA, RXRA natural ligands, CBP/p300, (NCOA1, NCOA2, NCOA3)
  Activated PPARG:RXRA:LPIN1 gene:nucleosomes = complex of TRAP coactivator complex, LPIN1 gene:Nucleosome, PPARGC1A, PPARGC1B, PPARG natural ligands, PPARG:RXRA, RXRA natural ligands, CBP/p300, (NCOA1, NCOA2, NCOA3)
  Activated PPARG:RXRA:LPL gene:nucleosomes = complex of TRAP coactivator complex, LPL gene:Nucleosome, PPARGC1A, PPARGC1B, PPARG natural ligands, PPARG:RXRA, RXRA natural ligands, CBP/p300, (NCOA1, NCOA2, NCOA3)
  Activated PPARG:RXRA:MGLL gene:nucleosomes = complex of TRAP coactivator complex, MGLL gene:Nucleosome, PPARGC1A, PPARGC1B, PPARG natural ligands, PPARG:RXRA, RXRA natural ligands, CBP/p300, (NCOA1, NCOA2, NCOA3)
  Activated PPARG:RXRA:PDK4 gene:nucleosomes = complex of TRAP coactivator complex, PDK4 gene:Nucleosome, PPARGC1A, PPARGC1B, PPARG natural ligands, PPARG:RXRA, RXRA natural ligands, CBP/p300, (NCOA1, NCOA2, NCOA3)
  Activated PPARG:RXRA:PEX11A gene:nucleosomes = complex of TRAP coactivator complex, PEX11A gene:Nucleosome, PPARGC1A, PPARGC1B, PPARG natural ligands, PPARG:RXRA, RXRA natural ligands, CBP/p300, (NCOA1, NCOA2, NCOA3)
  Activated PPARG:RXRA:PLIN1 gene:nucleosomes = complex of TRAP coactivator complex, PLIN1 gene:Nucleosome, PPARGC1A, PPARGC1B, PPARG natural ligands, PPARG:RXRA, RXRA natural ligands, CBP/p300, (NCOA1, NCOA2, NCOA3)
  Activated PPARG:RXRA:PLIN2 gene:nucleosomes = complex of PLIN2 gene:nucleosome, TRAP coactivator complex, PPARGC1A, PPARGC1B, PPARG natural ligands, PPARG:RXRA, RXRA natural ligands, CBP/p300, (NCOA1, NCOA2, NCOA3)
  Activated PPARG:RXRA:PLIN4 gene:nucleosomes = complex of PLIN4 gene:Nucleosome, TRAP coactivator complex, PPARGC1A, PPARGC1B, PPARG natural ligands, PPARG:RXRA, RXRA natural ligands, CBP/p300, (NCOA1, NCOA2, NCOA3)
  Activated PPARG:RXRA:PNPLA2 gene:nucleosomes = complex of TRAP coactivator complex, PPARGC1A, PPARGC1B, PPARG natural ligands, PPARG:RXRA, RXRA natural ligands, CBP/p300, (NCOA1, NCOA2, NCOA3), PNPLA2 gene:Nucleosome
  Activated PPARG:RXRA:PPARG gene:nucleosomes = complex of TRAP coactivator complex, PPARG gene:Nucleosomes, PPARGC1A, PPARGC1B, PPARG natural ligands, PPARG:RXRA, RXRA natural ligands, CBP/p300, (NCOA1, NCOA2, NCOA3)
  Activated PPARG:RXRA:SCD gene:nucleosomes = complex of TRAP coactivator complex, SCD gene:Nucleosome, PPARGC1A, PPARGC1B, PPARG natural ligands, PPARG:RXRA, RXRA natural ligands, CBP/p300, (NCOA1, NCOA2, NCOA3)
  Activated p-Y78,Y102-PPARG2:RXRA:SCD5 gene:nucleosomes = complex of TRAP coactivator complex, p-Y78,Y102-PPARG2:RXRA:SCD5 gene:nucleosomes, PPARGC1A, PPARGC1B, PPARG natural ligands, RXRA natural ligands, CBP/p300, (NCOA1, NCOA2, NCOA3)
  Activated p-Y78,Y102-PPARG2:RXRA:THRSP gene:nucleosomes = complex of TRAP coactivator complex, p-Y78,Y102-PPARG2:RXRA:THRSP gene:nucleosomes, PPARGC1A, PPARGC1B, PPARG natural ligands, RXRA natural ligands, CBP/p300, (NCOA1, NCOA2, NCOA3)
PMID: 14636573, 26113042, 18469005, 16314690, 16936200, 9121466, 10882139, 10558993, 31422874, 11027271, 25305559, 19282365, 9744270, 10339548, 28890360, 12200443, 10347167, 35679710, 33329381, 18039840, 20194623, 32990725, 23319938, 21220509, 29263365, 21719705, 34619292, 25446101, 16679291, 10075656, 17761950, 9367882, 25985799, 9041124, 12507421, 12037571, 10788465, 20660480, 11714715

Step 5: ABL1 binds PPARG2
p-Y226,Y393-ABL1 + PPARG(1-505) → p-Y226,Y393-ABL1:PPARG2
Location: nucleoplasm
Where:
  p-Y226,Y393-ABL1: with O4'-phospho-L-tyrosine at 226, O4'-phospho-L-tyrosine at 393
  p-Y226,Y393-ABL1:PPARG2 = complex of PPARG(1-505), p-Y226,Y393-ABL1
PMID: 25368164
Next: step 6

Step 6: ABL1 phosphorylates PPARG2
2 ATP + p-Y226,Y393-ABL1:PPARG2 → p-Y226,Y393-ABL1 + 2 ADP + phospho-PPARG
Location: nucleoplasm
Catalyst: p-Y226,Y393-ABL1:PPARG2, protein tyrosine kinase activity (active unit: p-Y226,Y393-ABL1) (EC 2.7.10.2)
PMID: 25368164, 27806304

Members (58): A0A8I3NGV0, A0A8I3NWA6, A0A8I3NZV6, A0A8I3Q3X7, ABL1, AJUBA, CDK5, CDK8, CREBBP, EP300, GPS2, H2AC16, H2AC4, H2AC6, H2AJ, H2AX, H2AZ2, H2BC10, H2BC15, H2BC2, H2BC21, H2BC26, H2BC27, H2BC3, H3C4, HDAC3, LOC119867697, LOC119877881, LOC119877882, LOC612779, MED1, MED10, MED13, MED14, MED16, MED17, MED20, MED23, MED24, MED27, MED30, MED31, MED4, MED6, MED7, NCOA1, NCOA2, NCOA3, NCOR1, NCOR2, PPARG, PPARGC1A, PPARGC1B, RB1, RXRA, SIRT1, TBL1X, TBL1XR1

Pathway: MLL4 and MLL3 complexes regulate expression of PPARG target genes in adipogenesis and hepatic steatosis
Reactome R-CFA-9841922

Part of: Epigenetic regulation of adipogenesis genes by MLL3 and MLL4 complexes

PMID: 18981474, 27171244, 27806304, 26980160, 19583951, 36093518, 30335158, 19047629, 18372346